Organism: Methylobacterium terricola. Proteins placed by automatic annotation (unreviewed entries).

Sub-pathway: pyridoxal 5'-phosphate from pyridoxal
Step 1 of 1: pyridoxal kinase (EC 2.7.1.35). Genes: pdxY (FF100_00225, A0A5C4LNB5)
  pyridoxal + ATP = pyridoxal 5'-phosphate + ADP + H(+) [RHEA:10224]

Sub-pathway: pyridoxal 5'-phosphate from pyridoxine 5'-phosphate
Step 1 of 1: pyridoxal 5'-phosphate synthase (EC 1.4.3.5). Genes: pdxH (FF100_27080, A0A5C4LC29)
  pyridoxine 5'-phosphate + O2 = pyridoxal 5'-phosphate + H2O2 [RHEA:15149]
  pyridoxamine 5'-phosphate + O2 + H2O = pyridoxal 5'-phosphate + H2O2 + NH4(+) [RHEA:15817]

Pathway: pyridoxal 5'-phosphate salvage (cofactor metabolism) in Methylobacterium terricola.
